Pathway: Teichoic acid biosynthesis - Planktothrix pseudagardhii
KEGG pathway ppsu00552
Organism: Planktothrix pseudagardhii (Prokaryotes > Bacteria > Cyanobacteriota > Planktothrix)
Genes are placed on KEGG's reference pathway by orthology. The organism may not use every step.
Class: Metabolism > Glycan biosynthesis and metabolism

## Reactions
- di-trans,poly-cis-Undecaprenyl diphosphate => di-trans,poly-cis-Undecaprenyl phosphate. di-trans,poly-cis-Undecaprenyl diphosphate + H2O <=> di-trans,poly-cis-Undecaprenyl phosphate + Orthophosphate (R05627, EC 3.6.1.27). Catalysed by undecaprenyl-diphosphatase: uppP (NO713_04234).
- UDP-N-acetyl-D-glucosamine + di-trans,poly-cis-Undecaprenyl phosphate => N-Acetyl-alpha-D-glucosaminyl-diphospho-ditrans,octacis-undecaprenol. UDP-N-acetyl-D-glucosamine + di-trans,poly-cis-Undecaprenyl phosphate <=> N-Acetyl-alpha-D-glucosaminyl-diphospho-ditrans,octacis-undecaprenol + UMP (R12859, EC 2.7.8.33). Catalysed by UDP-GlcNAc:undecaprenyl-phosphate/decaprenyl-phosphate GlcNAc-1-phosphate transferase: tagO (NO713_02007).
- N-Acetyl-alpha-D-glucosaminyl-diphospho-ditrans,octacis-undecaprenol + UDP-N-acetyl-D-mannosamine => N-Acetyl-beta-D-mannosaminyl-(1->4)-N-acetyl-alpha-D-glucosaminyl-diphospho-ditrans,octacis-undecaprenol. UDP-N-acetyl-D-mannosamine + N-Acetyl-alpha-D-glucosaminyl-diphospho-ditrans,octacis-undecaprenol <=> N-Acetyl-beta-D-mannosaminyl-(1->4)-N-acetyl-alpha-D-glucosaminyl-diphospho-ditrans,octacis-undecaprenol + UDP (R06129, EC 2.4.1.187). Catalysed by N-acetylglucosaminyldiphosphoundecaprenol N-acetyl-beta-D-mannosaminyltransferase: tarA (NO713_03521).
- UDP-D-glucose + 1,2-Diacyl-sn-glycerol => beta-Glc-DAG. UDP-D-glucose + 1,2-Diacyl-sn-glycerol <=> UDP + beta-Glc-DAG (R12898, EC 2.4.1.315). Catalysed by processive 1,2-diacylglycerol beta-glucosyltransferase: ugtP (NO713_05269).
- UDP-D-glucose + beta-Glc-DAG => Glc2-DAG. UDP-D-glucose + beta-Glc-DAG <=> UDP + Glc2-DAG (R12899, EC 2.4.1.315). Catalysed by processive 1,2-diacylglycerol beta-glucosyltransferase: ugtP.

## Other genes on the map
- tagV (NO713_02096): polyisoprenyl-teichoic acid--peptidoglycan teichoic acid transferase [K01005; EC 2.7.8.-]
- tagU (NO713_03121): polyisoprenyl-teichoic acid--peptidoglycan teichoic acid transferase [K01005; EC 2.7.8.-]
